# Carbon fixation pathways in prokaryotes - Leptotrichia rugosa
KEGG pathway lrug00720
Organism: Leptotrichia rugosa (Prokaryotes > Bacteria > Fusobacteriota > Leptotrichia)
Derived from the reference map by orthology, which does not show that the pathway is active here.
Only part of this genome's gene assignments is listed here.
Class: Metabolism > Energy metabolism

[Reactions]
- Acetyl-CoA => Malonyl-CoA. ATP + Acetyl-CoA + HCO3- <=> ADP + Orthophosphate + Malonyl-CoA (R00742, EC 6.4.1.2). Catalysed by acetyl-CoA carboxylase, biotin carboxylase subunit: accC (AB8B22_03200); acetyl-CoA carboxylase carboxyl transferase subunit beta: accD (AB8B22_03585).
- Acetyl-CoA => Pyruvate. 2 Reduced ferredoxin + Acetyl-CoA + CO2 + 2 H+ <=> 2 Oxidized ferredoxin + Pyruvate + CoA (R01196, EC 1.2.7.1). Catalysed by pyruvate-ferredoxin/flavodoxin oxidoreductase: nifJ (AB8B22_07835).
- Acetyl-CoA => Pyruvate. Pyruvate + CoA + Oxidized flavodoxin <=> Acetyl-CoA + CO2 + Reduced flavodoxin (R10866, EC 1.2.8.1). Catalysed by pyruvate-ferredoxin/flavodoxin oxidoreductase: nifJ.
- Phosphoenolpyruvate => Oxaloacetate. Orthophosphate + Oxaloacetate <=> H2O + Phosphoenolpyruvate + CO2 (R00345, EC 4.1.1.31). Catalysed by phosphoenolpyruvate carboxylase: ppc (AB8B22_07765).
- 5,10-Methylenetetrahydrofolate => 5-Methyltetrahydrofolate. 5-Methyltetrahydrofolate + NAD+ <=> 5,10-Methylenetetrahydrofolate + NADH + H+ (R07168, EC 1.5.1.54). Catalysed by methylenetetrahydrofolate reductase (NADH): metF (AB8B22_01160).
- Acetyl-CoA <=> Acetyl phosphate. Acetyl-CoA + Orthophosphate <=> CoA + Acetyl phosphate (R00230, EC 2.3.1.8). Catalysed by phosphate acetyltransferase: pta (AB8B22_09850).

[Modules complete in this genome]
- Phosphate acetyltransferase-acetate kinase pathway, acetyl-CoA => acetate (M00579)
